Folate transport and metabolism - Acinetobacter equi
KEGG pathway aei04981
Organism: Acinetobacter equi (Prokaryotes > Bacteria > other Gammaproteobacteria > Acinetobacter)
Genes are placed on KEGG's reference pathway by orthology. The organism may not use every step.
Only part of this genome's gene assignments is listed here.
Class: Organismal Systems > Digestive system

[Genes]
  AOY20_05760: diacylglycerol kinase [K00287; EC 1.5.1.3]
  AOY20_14075: methionine synthase [K00548; EC 2.1.1.13]
  AOY20_05765: thymidylate synthase [K00560; EC 2.1.1.45]
  glyA (AOY20_08825): serine hydroxymethyltransferase [K00600; EC 2.1.2.1]
  AOY20_08380: 5-formyltetrahydrofolate cyclo-ligase [K01934; EC 6.3.3.2]
